# Viral life cycle - HIV-1 - Gekko japonicus (Schlegel's Japanese gecko)
KEGG pathway gja03250
Organism: Gekko japonicus (Schlegel's Japanese gecko) (Eukaryotes > Animals > Reptiles > Squamata)
Genes are placed on KEGG's reference pathway by orthology. The organism may not use every step.
Class: Genetic Information Processing > Information processing in viruses

Interactions and regulation (reference wiring, genes placed by orthology):
Key: -> activation, -| inhibition, => induced expression, =| repressed expression, --- binding, -+- dissociation, ..> indirect effect, -/- lost interaction, ... state change.
HGS --- TSG101
PPIA/107112678 [PPIA] --- TNPO3
TNPO3 --- CPSF6/CPSF7
CPSF6/CPSF7 --- TNPO3
TNPO3 --- PPIA/107112678 [PPIA]
RAN --- XPO1
AFF4 --- CDK9; CCNT1/CCNT2; ELL2/ELL; MLLT1/MLLT3
CDK9 phosphorylates NELFA/NELFB/NELFCD and SUPT4H1/SUPT5H

Genes:
FURIN (107109710): furin, paired basic amino acid cleaving enzyme [K01349; EC 3.4.21.75]
CDK9 (107111400): cyclin dependent kinase 9 [K02211; EC 2.7.11.22, 2.7.11.23]
107112678: peptidyl-prolyl cis-trans isomerase A-like [K03767; EC 5.2.1.8]
PPIA (107115366): peptidylprolyl isomerase A [K03767; EC 5.2.1.8]
107111260: C-C chemokine receptor type 4-like [K04180]
107111335: C-C chemokine receptor type 5-like [K04180]
CXCR4 (107115414): C-X-C motif chemokine receptor 4 [K04189]
CREBBP (107109304): CREB binding protein [K04498; EC 2.3.1.48]
EP300 (107117161): E1A binding protein p300 [K04498; EC 2.3.1.48]
KAT2A (107111474): lysine acetyltransferase 2A [K06062; EC 2.3.1.48]
KAT2B (107123658): lysine acetyltransferase 2B [K06062; EC 2.3.1.48]
107108191: T-cell surface glycoprotein CD4 [K06454]
RAN (107116017): RAN, member RAS oncogene family [K07936]
PIN1 (107124318): peptidylprolyl cis/trans isomerase, NIMA-interacting 1 [K09578; EC 5.2.1.8]
MAP1A (107109715): microtubule-associated protein 1 [K10429]
MAP1B (107112465): microtubule-associated protein 1 [K10429]
MAP1S (107120630): microtubule-associated protein 1 [K10429]
SMARCB1 (107108539): SWI/SNF related, matrix associated, actin dependent regulator of chromatin, subfamily b, member 1 [K11648]
RANBP2 (107117568): RAN binding protein 2 [K12172; EC 2.3.2.-]
HGS (107123314): hepatocyte growth factor-regulated tyrosine kinase substrate [K12182]
TSG101 (107115554): ESCRT-I complex subunit TSG101 [K12183]
CHMP4A (107106255): charged multivesicular body protein 4A/B [K12194]
CHMP4B (107109706): charged multivesicular body protein 4A/B [K12194]
CHMP6 (107108289): charged multivesicular body protein 6 [K12195]
VPS4A (107106530): vacuolar protein sorting 4 homolog A [K12196]
VPS4B (107108138): vacuolar protein sorting 4 homolog B [K12196]
PDCD6IP (107123903): programmed cell death 6-interacting protein [K12200]
XPO1 (107108413): exportin 1 [K14290]
NUP153 (107106158): nucleoporin 153 [K14296]
CPSF6 (107105704): cleavage and polyadenylation specific factor 6 [K14398]
CPSF7 (107121400): cleavage and polyadenylation specific factor 7 [K14398]
107112595: interferon-induced GTP-binding protein Mx [K14754]
MX1 (107112602): interferon-induced GTP-binding protein Mx [K14754]
SUPT4H1 (107112501): SPT4 homolog, DSIF elongation factor subunit [K15171]
SUPT5H (107116790): SPT5 homolog, DSIF elongation factor subunit [K15172]
NELFA (107121907): negative elongation factor A [K15179]
NELFB (107118786): negative elongation factor B [K15180]
NELFCD (107111925): negative elongation factor C/D [K15181]
ELL2 (107119976): RNA polymerase II elongation factor ELL [K15183]
ELL (107126222): RNA polymerase II elongation factor ELL [K15183]
AFF4 (107125737): AF4/FMR2 family member 4 [K15185]
MLLT1 (107118235): MLLT1, super elongation complex subunit [K15187]
MLLT3 (107124329): MLLT3, super elongation complex subunit [K15187]
CCNT1 (107120911): cyclin T [K15188]
CCNT2 (107122659): cyclin T [K15188]
TNPO3 (107123978): transportin 3 [K15436]
BICD2 (107105523): BICD cargo adaptor 2 [K18739]
BICD1 (107111870): BICD cargo adaptor 1 [K18739]
107114020: protein bicaudal D homolog 2-like [K18739]
107115394: DNA dC->dU-editing enzyme APOBEC-3G-like [K18750; EC 3.5.4.-]
SAMHD1 (107122217): SAM and HD domain containing deoxynucleoside triphosphate triphosphohydrolase 1 [K22544; EC 3.1.5.-]
PSIP1 (107122334): PC4 and SFRS1 interacting protein 1 [K25057]
SERINC5 (107115493): serine incorporator 5 [K25655]
SERINC3 (107112789): serine incorporator 3 [K25661]
FEZ1 (107114732): fasciculation and elongation protein zeta-1 [K25663]
MDFIC (107107928): MyoD family inhibitor domain-containing protein [K27688]
